MapMan bin: Protein biosynthesis > organelle machinery > plastidial ribosome > large ribosomal subunit proteome > component psRPL12
Species: Citrus clementina
Database: MapMan bin assignment (PLAZA 5.0)
Identifier: 17.7.2.1.10
Parent bin: Protein biosynthesis > organelle machinery > plastidial ribosome > large ribosomal subunit proteome

Genes assigned to this bin (1):
- LOC18051074 (50S ribosomal protein L12, chloroplastic)
